Inorganic Ion Transport and Metabolism in Paenibacillus oryzae 1DrF 4
Subsystem of EMBL GEMs Paenibacillus oryzae 1DrF 4, a genome-scale metabolic model of Paenibacillus oryzae 1DrF 4. It holds 27 reactions and 17 genes.
The model file names no subsystems; reactions are grouped by the subsystem or pathway that their identifiers have in BiGG, VMH, KEGG or MetaCyc, so a group may be only a fragment of its pathway.

- Calcium [cytosol] + Sodium [periplasm] ⇌ Sodium [cytosol] + Calcium [periplasm]. Calcium / sodium antiporter (1:1), no gene assigned.
- Cadmium [periplasm] → Cadmium [cytosol]. Cadmium (+2) transport in via permease (no H+), no gene assigned.
- H+ [cytosol] + 2 Chloride [periplasm] → 2 Chloride [cytosol] + H+ [periplasm]. Chloride transport out via proton antiport (2:1) (periplasm), encoded by WP_068680912.1.
- ATP [cytosol] + Co2+ [cytosol] + H2O [cytosol] → ADP [cytosol] + H+ [cytosol] + Phosphate [cytosol] + Co2+ [periplasm]. Cobalt (Co+2) ABC transporter (periplasm), encoded by WP_082967547.1.
- Cu2+ [periplasm] → Cu2+ [cytosol]. Copper transport in via permease (no H+), no gene assigned.
- Reduced FMN + Isethionic acid + O2 → FMN + Glycolaldehyde + H+ + H2O + Sulfite in the cytosol. FMNH2-dependent monooxygenase (EC 1.14.14.5), encoded by WP_068686702.1.
- Reduced FMN + Methanesulfonate + O2 → Formaldehyde + FMN + H+ + H2O + Sulfite in the cytosol. FMNH2-dependent monooxygenase (methanesulfonate) (EC 1.14.14.5), encoded by WP_068686702.1.
- Ethanesulfonate + Reduced FMN + O2 → Acetaldehyde + FMN + H+ + H2O + Sulfite in the cytosol. FMNH2-dependent monooxygenase (ethanesulfonate), encoded by WP_068686702.1.
- Butanesulfonate + Reduced FMN + O2 → Butanal + FMN + H+ + H2O + Sulfite in the cytosol. FMNH2-dependent monooxygenase (butanesulfonate) (EC 1.14.14.5), encoded by WP_068686702.1.
- Reduced FMN + O2 + Sulfoacetate → FMN + Glyoxylate + H+ + H2O + Sulfite in the cytosol. FMNH2-dependent monooxygenase (sulfoacetate), encoded by WP_068686702.1.
- ATP [cytosol] + H2O [cytosol] + Fe2+ [periplasm] → ADP [cytosol] + Fe2+ [cytosol] + H+ [cytosol] + Phosphate [cytosol]. Iron (II) transport via ABC system (periplasm), encoded by WP_082967442.1.
- ATP [cytosol] + H2O [cytosol] + Fe3+ [periplasm] → ADP [cytosol] + Fe3+ [cytosol] + H+ [cytosol] + Phosphate [cytosol]. Iron (III) transport via ABC system (periplasm to cytoplasm) (EC 3.6.3.30), encoded by WP_068682054.1 and WP_068682055.1 and WP_068686599.1.
- ATP [cytosol] + H2O [cytosol] + Fe-enterobactin [periplasm] → ADP [cytosol] + Fe-enterobactin [cytosol] + H+ [cytosol] + Phosphate [cytosol]. Fe-enterobactin transport via ABC system (periplasm) (EC 3.6.3.34), no gene assigned.
- Flavin adenine dinucleotide reduced + 2 Fe-enterobactin → 2 Enterochelin + Flavin adenine dinucleotide oxidized + 2 Fe2+ + 2 H+ in the cytosol. Fe-enterobactin reduction (Fe(III)-unloading), no gene assigned.
- Enterochelin [periplasm] + H+ [periplasm] → H+ [cytosol] + Enterochelin [extracellular space]. Enterochelin transport (secretion periplasm), no gene assigned.
- Potassium [cytosol] + H+ [periplasm] → H+ [cytosol] + Potassium [periplasm]. Potassium transport out via proton antiport (periplasm), encoded by WP_068682230.1.
- ATP [cytosol] + H2O [cytosol] + Magnesium [periplasm] → ADP [cytosol] + H+ [cytosol] + Magnesium [cytosol] + Phosphate [cytosol]. Magnesium (Mg+2) ABC transporter (ubtake, periplasm) (EC 3.6.3.2), encoded by WP_068678606.1.
- ATP [cytosol] + H2O [cytosol] + Molybdate [periplasm] → ADP [cytosol] + H+ [cytosol] + Molybdate [cytosol] + Phosphate [cytosol]. Molybdate transport via ABC system (periplasm) (EC 3.6.3.29), encoded by WP_068682031.1 and WP_068685084.1 and WP_068685086.1 and WP_068685088.1.
- Sodium [cytosol] + H+ [periplasm] → H+ [cytosol] + Sodium [periplasm]. Sodium transport out via proton antiport (cytoplasm to periplasm), encoded by WP_068682230.1.
- Ammonium [periplasm] ⇌ Ammonium [cytosol]. Ammonia reversible transport (periplasm), spontaneous (no gene).
- ATP [cytosol] + H2O [cytosol] + Salmochelin-S4-Fe-III [periplasm] → ADP [cytosol] + H+ [cytosol] + Phosphate [cytosol] + Salmochelin-S4-Fe-III [cytosol]. Salmochelin S4 Fe III transport via ABC system periplasm, no gene assigned.
- Flavin adenine dinucleotide reduced + 2 Salmochelin-S4-Fe-III → Flavin adenine dinucleotide oxidized + 2 Fe2+ + 2 H+ + 2 Salmochelin-S4 in the cytosol. Salmochelin S4 Fe III reduction Fe III unloading, no gene assigned.
- H+ [periplasm] + Salmochelin-S4 [periplasm] → H+ [cytosol] + Salmochelin-S4 [extracellular space]. Salmochelin S4 transport secretion periplasm, no gene assigned.
- ATP [cytosol] + H2O [cytosol] + Sulfate [periplasm] → ADP [cytosol] + H+ [cytosol] + Phosphate [cytosol] + Sulfate [cytosol]. Sulfate transport via ABC system (periplasm) (EC 3.6.3.25), encoded by (WP_068682031.1 and WP_068682164.1 and WP_068682166.1 and WP_082967336.1) or (WP_068682031.1 and WP_068685084.1 and WP_068685086.1 and WP_068685088.1).
- ATP [cytosol] + H2O [cytosol] + Thiosulfate [periplasm] → ADP [cytosol] + H+ [cytosol] + Phosphate [cytosol] + Thiosulfate [cytosol]. Thiosulfate transport via ABC system (periplasm) (EC 3.6.3.25), encoded by WP_068682031.1 and WP_068685084.1 and WP_068685086.1 and WP_068685088.1.
- H+ [periplasm] + Nitrite [periplasm] ⇌ H+ [cytosol] + Nitrite [cytosol]. Nitrite transport in via proton symport, reversible (periplasm), encoded by WP_068687325.1.
- Nitrite [cytosol] + Nitrate [periplasm] → Nitrate [cytosol] + Nitrite [periplasm]. Nitrate transport in via nitrite antiport (periplasm), no gene assigned.